L-serine biosynthesis in Acanthaster planci

Class: Amino-acid biosynthesis. Proteins placed by automatic annotation (unreviewed entries).

Sub-pathway: L-serine from 3-phospho-D-glycerate
Step 1 of 3: phosphoglycerate dehydrogenase (EC 1.1.1.95). Genes: LOC110983778 (A0A8B7Z2M1)
  (2R)-3-phosphoglycerate + NAD(+) = 3-phosphooxypyruvate + NADH + H(+) [RHEA:12641]
Step 2 of 3: phosphoserine transaminase (EC 2.6.1.52). Genes: LOC110976508 (A0A8B7XZ50)
  O-phospho-L-serine + 2-oxoglutarate = 3-phosphooxypyruvate + L-glutamate [RHEA:14329]
  4-(phosphooxy)-L-threonine + 2-oxoglutarate = (R)-3-hydroxy-2-oxo-4-phosphooxybutanoate + L-glutamate [RHEA:16573]

Not placed at a step:
Other members. Genes: LOC110980651 (A0A8B7YKS1)
